One subsystem of EMBL GEMs Bacillus ndiopicus, a genome-scale metabolic model of Bacillus ndiopicus: 39 reactions and 31 genes.
The model file names no subsystems; reactions are grouped by the subsystem or pathway that their identifiers have in BiGG, VMH, KEGG or MetaCyc, so a group may be only a fragment of its pathway.

reaction | equation | compartment | EC | gene rule | PMID
D-alanine-D-alanine ligase (reversible) | 2 D-Alanine + ATP <-> ADP + D-Alanyl-D-alanine + H+ + Phosphate | cytosol | 6.3.2.4 | WP_042476974.1 | -
UDP-N-acetylmuramoyl-L-alanyl-D-glutamyl-meso-2,6-diaminopimeloyl-D-alanyl-D-alanine synthetase | D-Alanyl-D-alanine + ATP + UDP-N-acetylmuramoyl-L-alanyl-D-gamma-glutamyl-meso-2,6-diaminopimelate -> ADP + H+ + Phosphate + UDP-N-acetylmuramoyl-L-alanyl-D-glutamyl-meso-2,6-diaminopimeloyl-D-alanyl-D-alanine | cytosol | 6.3.2.10 | WP_042473428.1 or WP_042473431.1 or WP_042476973.1 or WP_081796947.1 | -
Phospho-N-acetylmuramoyl-pentapeptide-transferase (meso-2,6-diaminopimelate) | Undecaprenyl phosphate + UDP-N-acetylmuramoyl-L-alanyl-D-glutamyl-meso-2,6-diaminopimeloyl-D-alanyl-D-alanine -> Undecaprenyl-diphospho-N-acetylmuramoyl-L-alanyl-D-glutamyl-meso-2,6-diaminopimeloyl-D-alanyl-D-alanine + UMP | cytosol | 2.7.8.13 | WP_042471688.1 | -
UDP-N-acetylglucosamine-N-acetylmuramyl-(pentapeptide)pyrophosphoryl-undecaprenol N-acetylglucosamine transferase | UDP-N-acetyl-D-glucosamine + Undecaprenyl-diphospho-N-acetylmuramoyl-L-alanyl-D-glutamyl-meso-2,6-diaminopimeloyl-D-alanyl-D-alanine -> H+ + Undecaprenyl-diphospho-N-acetylmuramoyl-(N-acetylglucosamine)-L-ala-D-glu-meso-2,6-diaminopimeloyl-D-ala-D-ala + UDP | cytosol | 2.4.1.227 | WP_042475552.1 or WP_042478768.1 | -
PBP substrate translocator | Undecaprenyl-diphospho-N-acetylmuramoyl-(N-acetylglucosamine)-L-ala-D-glu-meso-2,6-diaminopimeloyl-D-ala-D-ala [cytosol] <-> Undecaprenyl-diphospho-N-acetylmuramoyl-(N-acetylglucosamine)-L-ala-D-glu-meso-2,6-diaminopimeloyl-D-ala-D-ala [extracellular space] | several | - | WP_042471701.1 | -
Murein polymerizing transglycosylase 2 (three linked units) | Two linked disacharide pentapeptide murein units (uncrosslinked, middle of chain) + Undecaprenyl-diphospho-N-acetylmuramoyl-(N-acetylglucosamine)-L-ala-D-glu-meso-2,6-diaminopimeloyl-D-ala-D-ala -> H+ + Three linked disacharide pentapeptide murein units (uncrosslinked, middle of chain) + Undecaprenyl diphosphate | extracellular space | - | WP_042475190.1 | -
Murein crosslinking transpeptidase 1A:(A2pm->D-ala) (periplasm) | Three linked disacharide pentapeptide murein units (uncrosslinked, middle of chain) -> 2 D-Alanine + Three disacharide linked murein units (pentapeptide crosslinked tetrapeptide (A2pm->D-ala) tetrapeptide corsslinked tetrapeptide (A2pm->D-ala)) (middle of chain) | extracellular space | - | WP_042475190.1 | -
Murein D,D-carboxypeptidase (murein5px4px4p) (periplasm) | H2O + Three disacharide linked murein units (pentapeptide crosslinked tetrapeptide (A2pm->D-ala) tetrapeptide corsslinked tetrapeptide (A2pm->D-ala)) (middle of chain) -> D-Alanine + Three disacharide linked murein units (tetrapeptide crosslinked tetrapeptide (A2pm->D-ala) & tetrapeptide corsslinked tetrapeptide (A2pm->D-ala)) (middle of chain) | extracellular space | 3.4.16.4 | WP_042479347.1 | -
Murein polymerizing transglycosylase | 2 Undecaprenyl-diphospho-N-acetylmuramoyl-(N-acetylglucosamine)-L-ala-D-glu-meso-2,6-diaminopimeloyl-D-ala-D-ala -> 2 H+ + Two linked disacharide pentapeptide murein units (uncrosslinked, middle of chain) + 2 Undecaprenyl diphosphate | extracellular space | - | WP_042475190.1 | -
Murein crosslinking transpeptidase 1A:(A2pm->D-ala) (periplasm) | Two linked disacharide pentapeptide murein units (uncrosslinked, middle of chain) -> D-Alanine + Two disacharide linked murein units, pentapeptide crosslinked tetrapeptide (A2pm->D-ala) (middle of chain) | extracellular space | - | WP_042475190.1 | -
Murein D,D-carboxypeptidase (murein5px4p) (periplasm) | H2O + Two disacharide linked murein units, pentapeptide crosslinked tetrapeptide (A2pm->D-ala) (middle of chain) -> D-Alanine + Two disacharide linked murein units, tetrapeptide corsslinked tetrapeptide (A2pm->D-ala) (middle of chain) | extracellular space | 3.4.16.4 | WP_042479347.1 | -
Murein crosslinking transpeptidase 1B:(A2pm->A2pm) (periplasm) | Two linked disacharide pentapeptide murein units (uncrosslinked, middle of chain) -> D-Alanyl-D-alanine + Two disacharide linked murein units, pentapeptide corsslinked tripeptide (A2pm->A2pm) (middle of chain) | extracellular space | - | WP_042475190.1 | -
Murein D,D-carboxypeptidase (murein5p5p) (periplasm) | H2O + Two linked disacharide pentapeptide murein units (uncrosslinked, middle of chain) -> D-Alanine + Two linked disacharide pentapeptide and tetrapeptide murein units (uncrosslinked, middle of chain) | extracellular space | 3.4.16.4 | WP_042479347.1 | -
Murein D,D-carboxypeptidase (murein5p4p) (periplasm) | H2O + Two linked disacharide pentapeptide and tetrapeptide murein units (uncrosslinked, middle of chain) -> D-Alanine + Two linked disacharide tetrapeptide murein units (uncrosslinked, middle of chain) | extracellular space | 3.4.16.4 | WP_042479347.1 | -
Ethanolamine ammonia-lyase | Ethanolamine -> Acetaldehyde + Ammonium | cytosol | 4.3.1.7 | WP_042478211.1 and WP_042478213.1 | -
Fatty-acid-CoA thioesterase (tetradecanoate) | H2O + Tetradecanoyl-CoA (n-C14:0CoA) -> CoA + H+ + Tetradecanoate (n-C14:0) | cytosol | 3.1.2.2 | WP_042478550.1 | -
Fatty-acid-CoA thioesterase (hexadecanoate) | H2O + Palmitoyl-CoA (n-C16:0CoA) -> CoA + H+ + Hexadecanoate (n-C16:0) | cytosol | 3.1.2.22 | WP_042478550.1 | -
Fatty-acid-CoA thioesterase (hexadecenoate) | H2O + Hexadecenoyl-CoA (n-C16:1CoA) -> CoA + H+ + Hexadecenoate (n-C16:1) | cytosol | - | WP_042478550.1 | -
Fatty-acid-CoA thioesterase (octadecanoate) | H2O + Stearoyl-CoA (n-C18:0CoA) -> CoA + H+ + Octadecanoate (n-C18:0) | cytosol | 3.1.2.2 | - | -
Acyl-[acyl-carrier-protein] synthetase  (n-C18:0) | Acyl carrier protein + ATP + Octadecanoate (n-C18:0) -> AMP + Octadecanoyl-ACP (n-C18:0ACP) + Diphosphate | cytosol | 6.2.1.20 | - | -
Fatty-acid-CoA thioesterase (octadecenoate) | H2O + Octadecenoyl-CoA (n-C18:1CoA) -> CoA + H+ + Octadecenoate (n-C18:1) | cytosol | - | - | -
Acyl-[acyl-carrier-protein] synthetase  (n-C18:1) | Acyl carrier protein + ATP + Octadecenoate (n-C18:1) -> AMP + Cis-octadec-11-enoyl-[acyl-carrier protein] (n-C18:1) + Diphosphate | cytosol | - | - | -
Fatty-acid-CoA ligase (tetradecenoate transport via vectoral Co-A coupling) | ATP [cytosol] + CoA [cytosol] + H+ [periplasm] + Tetradecenoate (n-C14:1) [periplasm] -> AMP [cytosol] + H+ [cytosol] + Diphosphate [cytosol] + Tetradecenoyl-CoA (n-C14:1CoA) [cytosol] | several | - | - | -
Fatty-acid-CoA thioesterase (tetradecenoate) | H2O + Tetradecenoyl-CoA (n-C14:1CoA) -> CoA + H+ + Tetradecenoate (n-C14:1) | cytosol | - | - | -
Glucosamine-1-phosphate N-acetyltransferase | Acetyl-CoA + D-Glucosamine 1-phosphate -> N-Acetyl-D-glucosamine 1-phosphate + CoA + H+ | cytosol | 2.3.1.157 | WP_042479088.1 or WP_081796902.1 | -
UDP-N-acetylglucosamine diphosphorylase | N-Acetyl-D-glucosamine 1-phosphate + H+ + UTP -> Diphosphate + UDP-N-acetyl-D-glucosamine | cytosol | 2.7.7.23 | WP_042479088.1 or WP_081796902.1 | -
UDP-N-acetylglucosamine 1-carboxyvinyltransferase | Phosphoenolpyruvate + UDP-N-acetyl-D-glucosamine -> Phosphate + UDP-N-acetyl-3-O-(1-carboxyvinyl)-D-glucosamine | cytosol | 2.5.1.7 | WP_042470841.1 or WP_042470918.1 | -
UDP-N-acetylenolpyruvoylglucosamine reductase | H+ + NADPH + UDP-N-acetyl-3-O-(1-carboxyvinyl)-D-glucosamine -> NADP+ + UDP-N-acetylmuramate | cytosol | 1.3.1.98 | WP_042477030.1 | -
UDP-N-acetylmuramoyl-L-alanine synthetase | L-Alanine + ATP + UDP-N-acetylmuramate -> ADP + H+ + Phosphate + UDP-N-acetylmuramoyl-L-alanine | cytosol | 6.3.2.8 | WP_042474548.1 | -
UDP-N-acetylmuramoyl-L-alanyl-D-glutamate synthetase | ATP + D-Glutamate + UDP-N-acetylmuramoyl-L-alanine -> ADP + H+ + Phosphate + UDP-N-acetylmuramoyl-L-alanyl-D-glutamate | cytosol | 6.3.2.9 | WP_042471691.1 | -
UDP-N-acetylmuramoyl-L-alanyl-D-glutamyl-meso-2,6-diaminopimelate synthetase | Meso-2,6-Diaminoheptanedioate + ATP + UDP-N-acetylmuramoyl-L-alanyl-D-glutamate -> ADP + H+ + Phosphate + UDP-N-acetylmuramoyl-L-alanyl-D-gamma-glutamyl-meso-2,6-diaminopimelate | cytosol | 6.3.2.13 | WP_042471316.1 or WP_042471617.1 | -
UTP-glucose-1-phosphate uridylyltransferase (irreversible) | D-Glucose 1-phosphate + H+ + UTP -> Diphosphate + UDPglucose | cytosol | 2.7.7.9 | WP_081796902.1 | -
UDPglucose 6-dehydrogenase | H2O + 2 NAD+ + UDPglucose -> 3 H+ + 2 NADH + UDP-D-glucuronate | cytosol | 1.1.1.22 | WP_042470630.1 or WP_042470974.1 | -
Glutamine-fructose-6-phosphate transaminase | D-Fructose 6-phosphate + L-Glutamine -> D-Glucosamine 6-phosphate + L-Glutamate | cytosol | 2.6.1.16 | WP_042477754.1 | -
Phosphoglucosamine mutase | D-Glucosamine 1-phosphate <-> D-Glucosamine 6-phosphate | cytosol | 5.4.2.10 | WP_042477758.1 | -
Glutamate racemase | D-Glutamate <-> L-Glutamate | cytosol | 5.1.1.3 | WP_042474893.1 or WP_042478862.1 | -
Murein D,D-carboxypeptidase (murein5p3p) (periplasm) | H2O + Two linked disacharide pentapeptide and tripeptide murein units (uncrosslinked, middle of chain) -> D-Alanine + Two linked disacharide tetrapeptide and tripeptide murein units (uncrosslinked, middle of chain) | extracellular space | 3.4.16.4 | WP_042479347.1 | -
Myo-inositol 1-phosphatase | H2O + 1D-myo-Inositol 1-phosphate -> Myo-Inositol + Phosphate | cytosol | 3.1.3.25 | WP_042471556.1 | -
Undecaprenyl-diphosphatase | H2O + Undecaprenyl diphosphate -> H+ + Phosphate + Undecaprenyl phosphate | cytosol | - | WP_042470480.1 | -

Subsystem: Cell Envelope Biosynthesis